L-histidine biosynthesis in Halomonas huangheensis

Class: Amino-acid biosynthesis. Proteins placed by automatic annotation (unreviewed entries).

Sub-pathway: L-histidine from 5-phospho-alpha-D-ribose 1-diphosphate
Step 1 of 9: ATP phosphoribosyltransferase (EC 2.4.2.17). Genes: hisG (BJB45_06005, W1N6W5)
  1-(5-phospho-beta-D-ribosyl)-ATP + diphosphate = 5-phospho-alpha-D-ribose 1-diphosphate + ATP [RHEA:18473]
Step 2 of 9: phosphoribosyl-ATP diphosphatase (EC 3.6.1.31). Genes: hisE (BJB45_01455, W1N2W2)
  1-(5-phospho-beta-D-ribosyl)-ATP + H2O = 1-(5-phospho-beta-D-ribosyl)-5'-AMP + diphosphate + H(+) [RHEA:22828]
Step 3 of 9: phosphoribosyl-AMP cyclohydrolase (EC 3.5.4.19); phosphoribosyl-ATP diphosphatase (EC 3.6.1.31). Genes: hisI (BJB45_16775, W1NBL7)
  1-(5-phospho-beta-D-ribosyl)-5'-AMP + H2O = 1-(5-phospho-beta-D-ribosyl)-5-[(5-phospho-beta-D-ribosylamino)methylideneamino]imidazole-4-carboxamide [RHEA:20049]
  1-(5-phospho-beta-D-ribosyl)-ATP + H2O = 1-(5-phospho-beta-D-ribosyl)-5'-AMP + diphosphate + H(+) [RHEA:22828]
Step 4 of 9: 1-(5-phosphoribosyl)-5-[(5-phosphoribosylamino)methylideneamino]imidazole-4-carboxamide isomerase (EC 5.3.1.16). Genes: hisA (BJB45_21530, W1N8N2)
  1-(5-phospho-beta-D-ribosyl)-5-[(5-phospho-beta-D-ribosylamino)methylideneamino]imidazole-4-carboxamide = 5-[(5-phospho-1-deoxy-D-ribulos-1-ylimino)methylamino]-1-(5-phospho-beta-D-ribosyl)imidazole-4-carboxamide [RHEA:15469]
Step 5 of 9: imidazole glycerol-phosphate synthase (EC 4.3.2.10). Genes: hisF (BJB45_21535, W1N7X8)
  5-[(5-phospho-1-deoxy-D-ribulos-1-ylimino)methylamino]-1-(5-phospho-beta-D-ribosyl)imidazole-4-carboxamide + L-glutamine = D-erythro-1-(imidazol-4-yl)glycerol 3-phosphate + 5-amino-1-(5-phospho-beta-D-ribosyl)imidazole-4-carboxamide + L-glutamate + H(+) [RHEA:24793]
Step 5 of 9: imidazole glycerol-phosphate synthase (EC 4.3.2.10); glutaminase (EC 3.5.1.2). Genes: hisH (BJB45_21525, W1N6Z1)
  5-[(5-phospho-1-deoxy-D-ribulos-1-ylimino)methylamino]-1-(5-phospho-beta-D-ribosyl)imidazole-4-carboxamide + L-glutamine = D-erythro-1-(imidazol-4-yl)glycerol 3-phosphate + 5-amino-1-(5-phospho-beta-D-ribosyl)imidazole-4-carboxamide + L-glutamate + H(+) [RHEA:24793]
  L-glutamine + H2O = L-glutamate + NH4(+) [RHEA:15889]
Step 6 of 9: imidazoleglycerol-phosphate dehydratase (EC 4.2.1.19). Genes: hisB (BJB45_21520, W1N6Y9)
  D-erythro-1-(imidazol-4-yl)glycerol 3-phosphate = 3-(imidazol-4-yl)-2-oxopropyl phosphate + H2O [RHEA:11040]
Step 7 of 9: histidinol-phosphate transaminase (EC 2.6.1.9). Genes: hisC (BJB45_21585, W1N808)
  L-histidinol phosphate + 2-oxoglutarate = 3-(imidazol-4-yl)-2-oxopropyl phosphate + L-glutamate [RHEA:23744]
Step 9 of 9: histidinol dehydrogenase (EC 1.1.1.23). Genes: hisD (BJB45_06010, W1N692)
  L-histidinol + 2 NAD(+) + H2O = L-histidine + 2 NADH + 3 H(+) [RHEA:20641]

Not placed at a step:
Other members. Genes: hisZ (BJB45_03765, W1N3W4)
